Isopentenyl diphosphate biosynthesis via mevalonate pathway in Amblyomma aureolatum

Class: Isoprenoid biosynthesis. Proteins placed by automatic annotation (unreviewed entries).

Sub-pathway: isopentenyl diphosphate from (R)-mevalonate
Step 1 of 3: mevalonate kinase (EC 2.7.1.36). Genes: A0A1E1X468
  (R)-mevalonate + ATP = (R)-5-phosphomevalonate + ADP + H(+) [RHEA:17065]

Not placed at a step:
Other members. Genes: A0A1E1WZC2
